One subsystem of EMBL GEMs Gorillibacterium massiliense G5, a genome-scale metabolic model of Gorillibacterium massiliense G5: 11 reactions and 21 genes.
The model file names no subsystems; reactions are grouped by the subsystem or pathway that their identifiers have in BiGG, VMH, KEGG or MetaCyc, so a group may be only a fragment of its pathway.

1. L-Lactate dehydrogenase (ubiquinone), EC 1.1.2.3
   L-Lactate + Ubiquinone-8 → Pyruvate + Ubiquinol-8  (cytosol)
   Genes: WP_040952647.1 and WP_040952648.1 and WP_040952680.1

2. L-Lactate dehydrogenase (menaquinone), EC 1.1.2.3
   L-Lactate + Menaquinone 8 → Menaquinol 8 + Pyruvate  (cytosol)
   Genes: WP_040952647.1 and WP_040952648.1 and WP_040952680.1

3. NADH dehydrogenase (ubiquinone-8 )
   H+ + Nicotinamide adenine dinucleotide - reduced + Ubiquinone-8 → Nicotinamide adenine dinucleotide + Ubiquinol-8  (cytosol)
   Genes: WP_040952323.1

4. NADPH Quinone Reductase (Ubiquinone-8)
   H+ + Nicotinamide adenine dinucleotide phosphate - reduced + Ubiquinone-8 → Nicotinamide adenine dinucleotide phosphate + Ubiquinol-8  (cytosol)
   Genes: WP_040948852.1 or WP_040950792.1

5. NADPH Quinone Reductase (Menaquinone-8)
   H+ + Menaquinone 8 + Nicotinamide adenine dinucleotide phosphate - reduced → Menaquinol 8 + Nicotinamide adenine dinucleotide phosphate  (cytosol)
   Genes: WP_040950792.1

6. Nitrite Reductase (NADH), EC 1.7.1.4
   5 H+ + 3 Nicotinamide adenine dinucleotide - reduced + Nitrite → 2 H2O + 3 Nicotinamide adenine dinucleotide + Ammonium  (cytosol)
   Genes: WP_040952095.1 and WP_052339783.1

7. QRr
   H+ + Nicotinamide adenine dinucleotide phosphate - reduced + Ubiquinone → Nicotinamide adenine dinucleotide phosphate + Ubiquinol  (cytosol)
   Genes: WP_040948852.1

8. Succinate dehyrdogenase
   Flavin adenine dinucleotide reduced + Ubiquinone-8 → Flavin adenine dinucleotide oxidized + Ubiquinol-8  (cytosol)
   Genes: WP_040952984.1 and WP_040952985.1 and WP_052339979.1

9. Thioredoxin reductase (NADPH), EC 1.8.1.9
   H+ + Nicotinamide adenine dinucleotide phosphate - reduced + Oxidized thioredoxin → Nicotinamide adenine dinucleotide phosphate + Reduced thioredoxin  (cytosol)
   Genes: WP_040949154.1 or WP_040949590.1 or WP_040950021.1 or WP_040951425.1 or WP_040951784.1 or WP_040951791.1 or WP_040952843.1 or WP_040952953.1 or (WP_040949154.1 and WP_040952973.1) or (WP_040951719.1 and WP_040952973.1)

10. NADPH Quinone Reductase (2-Demethylmenaquinone-8)
   2-Demethylmenaquinone 8 + H+ + Nicotinamide adenine dinucleotide phosphate - reduced → 2-Demethylmenaquinol 8 + Nicotinamide adenine dinucleotide phosphate  (cytosol)
   Genes: WP_040950792.1

11. Trimethylamine N-oxide reductase (demethylmenaquinol 8)
   2-Demethylmenaquinol 8 [cytosol] + H+ [extracellular space] + Trimethylamine N-oxide [extracellular space] → 2-Demethylmenaquinone 8 [cytosol] + H2O [extracellular space] + Trimethylamine [extracellular space]

Genes: WP_040952647.1, WP_040952648.1, WP_040952680.1, WP_040952323.1, WP_040948852.1, WP_040950792.1, WP_040952095.1, WP_052339783.1, WP_040952984.1, WP_040952985.1, WP_052339979.1, WP_040949154.1, WP_040949590.1, WP_040950021.1, WP_040951425.1, WP_040951784.1, WP_040951791.1, WP_040952843.1, WP_040952953.1, WP_040952973.1, WP_040951719.1

Subsystem: Oxidative Phosphorylation